Betaine biosynthesis via choline pathway in Ursus maritimus

Class: Amine and polyamine biosynthesis. Proteins placed by automatic annotation (unreviewed entries).

Sub-pathway: betaine aldehyde from choline (cytochrome c reductase route)
Step 1 of 1: choline dehydrogenase (EC 1.1.99.1). Genes: CHDH (A0A8M1FMM3)
  choline + A = betaine aldehyde + AH2 [RHEA:17433]
